Organism: Maritalea myrionectae. Proteins placed by automatic annotation (unreviewed entries).

Sub-pathway: L-homocysteine from S-adenosyl-L-homocysteine
Step 1 of 1: adenosylhomocysteinase (EC 3.13.2.1). Genes: ahcY (MXMO3_00005, A0A2R4M9F8)
  S-adenosyl-L-homocysteine + H2O = L-homocysteine + adenosine [RHEA:21708]

Pathway: L-homocysteine biosynthesis (amino-acid biosynthesis) in Maritalea myrionectae.
